# Glyoxylate and dicarboxylate metabolism - Brachybacterium sp. SGAir0954
KEGG pathway brr00630
Organism: Brachybacterium sp. SGAir0954 (Prokaryotes > Bacteria > Actinomycetota > Brachybacterium)
Genes are placed on KEGG's reference pathway by orthology. The organism may not use every step.
Class: Metabolism > Carbohydrate metabolism

## Glyoxylate cycle (module M00012, partly present)
1. Acetyl-CoA + Oxaloacetate <=> Citrate. Citrate + CoA <=> Acetyl-CoA + H2O + Oxaloacetate (R00351, EC 2.3.3.1). Catalysed by citrate synthase: C1N80_13260.
2. Citrate <=> cis-Aconitate. Citrate <=> cis-Aconitate + H2O (R01325, EC 4.2.1.3). Catalysed by aconitate hydratase: acnA (C1N80_11665).
3. cis-Aconitate <=> Isocitrate. Isocitrate <=> cis-Aconitate + H2O (R01900, EC 4.2.1.3). Catalysed by aconitate hydratase: acnA.
4. Isocitrate => Glyoxylate. Isocitrate <=> Succinate + Glyoxylate (R00479, EC 4.1.3.1). Catalysed by isocitrate/methylisocitrate lyase: C1N80_02685.
5. Acetyl-CoA + Glyoxylate <=> (S)-Malate. (S)-Malate + CoA <=> Acetyl-CoA + H2O + Glyoxylate (R00472, EC 2.3.3.9). Catalysed by malate synthase: aceB (C1N80_02680).
6. (S)-Malate <=> Oxaloacetate. Reaction R00342. No gene is listed for this step.

## Further reactions
- Acetyl-CoA => Acetoacetyl-CoA. 2 Acetyl-CoA <=> CoA + Acetoacetyl-CoA (R00238, EC 2.3.1.9). Catalysed by acetyl-CoA C-acetyltransferase: C1N80_01940, C1N80_07250.
- Propanoyl-CoA => (S)-Methylmalonyl-CoA. ATP + Propanoyl-CoA + HCO3- <=> ADP + Orthophosphate + (S)-Methylmalonyl-CoA (R01859, EC 6.4.1.3). Catalysed by acetyl-CoA/propionyl-CoA/long-chain acyl-CoA carboxylase, biotin carboxylase, biotin carboxyl carrier protein: C1N80_08340; propionyl-CoA/long-chain acyl-CoA carboxylase carboxyl transferase subunit: C1N80_08365.
- Glycolate + Oxygen <=> Glyoxylate + Hydrogen peroxide (R00475, EC 1.1.3.15). Catalysed by glycolate dehydrogenase FAD-linked subunit: C1N80_14925.
- Hydrogen peroxide => Oxygen. 2 Hydrogen peroxide <=> Oxygen + 2 H2O (R00009, EC 1.11.1.6). Catalysed by catalase: C1N80_06445, C1N80_04085.
- Glycine => L-Serine. 5,10-Methylenetetrahydrofolate + Glycine + H2O <=> Tetrahydrofolate + L-Serine (R00945, EC 2.1.2.1). Catalysed by glycine hydroxymethyltransferase: C1N80_08225.
- Glycine => Ammonia. Glycine + Tetrahydrofolate + NAD+ <=> 5,10-Methylenetetrahydrofolate + Ammonia + CO2 + NADH + H+ (R01221, EC 1.4.1.27). Catalysed by glycine cleavage system P protein (glycine dehydrogenase): gcvP (C1N80_12755); dihydrolipoyl dehydrogenase: lpdA (C1N80_10740); glycine cleavage system T protein (aminomethyltransferase): gcvT (C1N80_12765); glycine cleavage system H protein: gcvH (C1N80_12760).
- Formate <=> CO2. Formate + NAD+ <=> H+ + CO2 + NADH (R00519, EC 1.17.1.9). Catalysed by formate dehydrogenase major subunit: C1N80_14105, C1N80_14110; formate dehydrogenase iron-sulfur subunit: C1N80_14100.
- 2-Oxoglutarate + Glyoxylate => 2-Hydroxy-3-oxoadipate. 2-Hydroxy-3-oxoadipate + CO2 <=> 2-Oxoglutarate + Glyoxylate (R00474, EC 2.2.1.5). Catalysed by multifunctional 2-oxoglutarate metabolism enzyme: kgd (C1N80_09140).
- Glycolate => Glyoxylate. Glycolate + Acceptor <=> Glyoxylate + Reduced acceptor (R00476, EC 1.1.99.14). Catalysed by glycolate dehydrogenase FAD-linked subunit: C1N80_14925.
- L-Glutamate => L-Glutamine. ATP + L-Glutamate + Ammonia <=> ADP + Orthophosphate + L-Glutamine (R00253, EC 6.3.1.2). Catalysed by glutamine synthetase: C1N80_10680, glnA (C1N80_10705).
- D-Glycerate => 2-Phospho-D-glycerate. D-Glycerate + ATP <=> 2-Phospho-D-glycerate + ADP (R08572, EC 2.7.1.165). Catalysed by glycerate 2-kinase: C1N80_08755.
- Acetate => Acetyl-CoA. ATP + Acetate + CoA <=> AMP + Diphosphate + Acetyl-CoA (R00235, EC 6.2.1.1). Catalysed by acetyl-CoA synthetase: acs (C1N80_12640), acs (C1N80_05335).
- N-Formylderivatives => Formate. 10-Formyltetrahydrofolate + H2O <=> Formate + Tetrahydrofolate (R00944, EC 3.5.1.10). Catalysed by formyltetrahydrofolate deformylase: purU (C1N80_11240).

## Modules complete in this genome
- Glycine cleavage system (M00621)
